One subsystem of EMBL GEMs Mesoplasma photuris ATCC 49581, a genome-scale metabolic model of Mesoplasma photuris ATCC 49581: 3 reactions and 2 genes.
The model file names no subsystems; reactions are grouped by the subsystem or pathway that their identifiers have in BiGG, VMH, KEGG or MetaCyc, so a group may be only a fragment of its pathway.

1. DCMP deaminase, EC 3.5.4.12
   DCMP + H+ + H2O <=> DUMP + Ammonium  (cytosol)
   Genes: WP_031543127.1

2. ITP:cytidine 5'-phosphotransferase, EC 2.7.1.48
   Cytidine + ITP => CMP + H+ + IDP  (cytosol)
   Genes: WP_031543223.1

3. Uridine kinase (ITP:Uridine), EC 2.7.1.48
   ITP + Uridine => H+ + IDP + UMP  (cytosol)
   Genes: WP_031543223.1

Subsystem: Pyrimidine metabolism